# Selenocompound metabolism - Rhodobiaceae bacterium SMS8
KEGG pathway rbs00450
Organism: Rhodobiaceae bacterium SMS8 (Prokaryotes > Bacteria > Alphaproteobacteria > unclassified Rhodobiaceae)
Genes are placed on KEGG's reference pathway by orthology. The organism may not use every step.
Only part of this genome's gene assignments is listed here.
Class: Metabolism > Metabolism of other amino acids

Reactions:
  L-Selenocysteine => L-Alanine + Hydrogen selenide. L-Selenocysteine + Reduced acceptor <=> Hydrogen selenide + L-Alanine + Acceptor (R03599, EC 4.4.1.16). Catalysed by cysteine desulfurase / selenocysteine lyase: sufS (RHODOSMS8_00785).
  Selenate => Adenylyl selenate. ATP + Selenate <=> Diphosphate + Adenylyl selenate (R04929, EC 2.7.7.4). Catalysed by bifunctional enzyme CysN/CysC: cysC (RHODOSMS8_01055), cysNC (RHODOSMS8_02759); sulfate adenylyltransferase subunit 2: cysD (RHODOSMS8_02760).
  L-Selenocystathionine => Selenohomocysteine. L-Selenocystathionine + H2O <=> Selenohomocysteine + Ammonia + Pyruvate (R04941, EC 4.4.1.13). Catalysed by cysteine-S-conjugate beta-lyase: metC (RHODOSMS8_01137).
  Selenohomocysteine => L-Selenomethionine. Selenohomocysteine + 5-Methyltetrahydropteroyltri-L-glutamate <=> L-Selenomethionine + Tetrahydropteroyltri-L-glutamate (R09365, EC 2.1.1.13). Catalysed by 5-methyltetrahydrofolate--homocysteine methyltransferase: metH (RHODOSMS8_01924), metH (RHODOSMS8_01925).
  L-Selenomethionine => Selenomethionyl-tRNA(Met). ATP + L-Selenomethionine + tRNA(Met) <=> AMP + Diphosphate + Selenomethionyl-tRNA(Met) (R04773, EC 6.1.1.10). Catalysed by methionyl-tRNA synthetase: metG (RHODOSMS8_00987).
